Lipoprotein biosynthesis (diacylglyceryl transfer) in Methylocucumis oryzae

Class: Protein modification. Proteins placed by automatic annotation (unreviewed entries).

Member: phosphatidylglycerol--prolipoprotein diacylglyceryl transferase (EC 2.5.1.145). Genes: lgt (VZ94_06705, A0A0F3IKA1)
  L-cysteinyl-[prolipoprotein] + a 1,2-diacyl-sn-glycero-3-phospho-(1'-sn-glycerol) = an S-1,2-diacyl-sn-glyceryl-L-cysteinyl-[prolipoprotein] + sn-glycerol 1-phosphate + H(+) [RHEA:56712]
